CTP biosynthesis via de novo pathway in Xenorhabdus thuongxuanensis

Class: Pyrimidine metabolism. Proteins placed by automatic annotation (unreviewed entries).

Sub-pathway: UDP from UMP (UMPK route)
Step 1 of 1: UMP kinase (EC 2.7.4.22). Genes: pyrH (Xentx_02239, A0A1Q5U0V3)
  UMP + ATP = UDP + ADP [RHEA:24400]

Sub-pathway: CTP from UDP
Step 2 of 2: CTP synthase (glutamine hydrolyzing) (EC 6.3.4.2). Genes: pyrG (Xentx_01014, A0A1Q5U671)
  UTP + L-glutamine + ATP + H2O = CTP + L-glutamate + ADP + phosphate + 2 H(+) [RHEA:26426]
  L-glutamine + H2O = L-glutamate + NH4(+) [RHEA:15889]
  UTP + NH4(+) + ATP = CTP + ADP + phosphate + 2 H(+) [RHEA:16597]
